Glutathione biosynthesis in Gottschalkia purinilytica

Class: Sulfur metabolism. Proteins placed by automatic annotation (unreviewed entries).

Sub-pathway: glutathione from L-cysteine and L-glutamate
Step 1 of 2: glutamate--cysteine ligase (EC 6.3.2.2); glutathione synthase (EC 6.3.2.3). Genes: gshA (CLPU_6c01180, A0A0L0WAZ8)
  L-cysteine + L-glutamate + ATP = gamma-L-glutamyl-L-cysteine + ADP + phosphate + H(+) [RHEA:13285]
  gamma-L-glutamyl-L-cysteine + glycine + ATP = glutathione + ADP + phosphate + H(+) [RHEA:13557]
